[NiFe] hydrogenase maturation in Mitsuokella multacida DSM 20544

Class: Protein modification. Proteins placed by automatic annotation (unreviewed entries).

Member. Genes: hypF (MITSMUL_03561, C9KK63)
  C-terminal L-cysteinyl-[HypE protein] + carbamoyl phosphate + ATP + H2O = C-terminal S-carboxamide-L-cysteinyl-[HypE protein] + AMP + phosphate + diphosphate + H(+) [RHEA:55636]
